2834113.3 (emmamglass/ProbioticsAndWomensHealth): Vitamin B6 metabolism
Organism: Alistipes montrealensis
6 reactions and 7 genes.
The model file names no subsystems; reactions are grouped by the subsystem or pathway that their identifiers have in BiGG, VMH, KEGG or MetaCyc, so a group may be only a fragment of its pathway.
The model names genes by KEGG entries, such as ash:AL1_08350. These are probably homologs, not this organism's own genes.

1. O-Phospho-4-hydroxy-L-threonine phospho-lyase (adding water), EC 4.2.3.1
   4-(Phosphonooxy)-threonine + H2O => 4-Hydroxy-L-threonine + Phosphate  (cytosol)
   Genes: ash:AL1_08350 or cai:Caci_2716

2. NAD-dependent threonine 4-phosphate dehydrogenase, EC 1.1.1.262
   NAD + 4-(Phosphonooxy)-threonine <=> 2-Amino-3-oxo-4-phosphonooxybutyrate + NADH + H+  (cytosol)
   Genes: afd:Alfi_1146 or rhj:HZY79_12550

3. rxn05116
   H+ + 2-Amino-3-oxo-4-phosphonooxybutyrate => 3-Amino-2-oxopropyl phosphate + CO2  (cytosol)
   Genes: afd:Alfi_1146 or rhj:HZY79_12550

4. pyridoxine 5'-phosphate synthase, EC 2.6.99.2
   3-Amino-2-oxopropyl phosphate + 1-deoxy-D-xylulose5-phosphate => Pyridoxine phosphate + 2 H2O + Phosphate + H+  (cytosol)
   Genes: ash:AL1_21860

5. O-Phospho-4-hydroxy-L-threonine:2-oxoglutarate aminotransferase, EC 2.6.1.52
   4-(Phosphonooxy)-threonine + 2-Oxoglutarate <=> 2-Oxo-3-hydroxy-4-phosphobutanoate + L-Glutamate  (cytosol)
   Genes: ash:AL1_06950

6. 4-phospho-D-erythronate:NAD+ 2-oxidoreductase, EC 1.1.1.290
   4-Phosphoerythronate + NAD <=> 2-Oxo-3-hydroxy-4-phosphobutanoate + NADH + H+  (cytosol)
   Genes: ash:AL1_21410